A KEGG organism pathway
Organism: Pseudothermotoga thermarum (Prokaryotes > Bacteria > Thermotogota > Pseudothermotoga)
Projected from a reference pathway through KEGG orthologs, so not all of it need apply to this organism.
Only part of this genome's gene assignments is listed here.

Reaction sequence 1
1) Acetyl-CoA <=> Acetyl phosphate. Acetyl-CoA + Orthophosphate <=> CoA + Acetyl phosphate (R00230, EC 2.3.1.8). Catalysed by putative phosphotransacetylase: Theth_1209.
2) Acetyl phosphate <=> Acetate. ATP + Acetate <=> ADP + Acetyl phosphate (R00315, EC 2.7.2.1). Catalysed by acetate kinase: Theth_1274.

Further reactions
Fumarate <=> (S)-Malate. (S)-Malate <=> Fumarate + H2O (R01082, EC 4.2.1.2). Catalysed by fumarate hydratase subunit alpha: Theth_0407; fumarate hydratase subunit beta: Theth_0408.
Acetoacetyl-CoA => Acetyl-CoA. 2 Acetyl-CoA <=> CoA + Acetoacetyl-CoA (R00238, EC 2.3.1.9). Catalysed by acetyl-CoA C-acetyltransferase: Theth_1248.
Acetyl-CoA => Pyruvate. 2 Reduced ferredoxin + Acetyl-CoA + CO2 + 2 H+ <=> 2 Oxidized ferredoxin + Pyruvate + CoA (R01196, EC 1.2.7.1, 1.2.7.11). Catalysed by pyruvate ferredoxin oxidoreductase alpha subunit: Theth_1826; pyruvate ferredoxin oxidoreductase beta subunit: Theth_1827; pyruvate ferredoxin oxidoreductase delta subunit: Theth_1825; pyruvate ferredoxin oxidoreductase gamma subunit: Theth_1824; 2-oxoglutarate/2-oxoacid ferredoxin oxidoreductase subunit alpha: Theth_0120, Theth_0404, Theth_1842; 2-oxoglutarate/2-oxoacid ferredoxin oxidoreductase subunit beta: Theth_0119, Theth_0925, Theth_1843.
Pyruvate => Phosphoenolpyruvate. ATP + Pyruvate + Orthophosphate <=> AMP + Phosphoenolpyruvate + Diphosphate (R00206, EC 2.7.9.1). Catalysed by pyruvate, orthophosphate dikinase: Theth_1930.
Succinyl-CoA => 2-Oxoglutarate. 2 Reduced ferredoxin + Succinyl-CoA + CO2 + 2 H+ <=> 2 Oxidized ferredoxin + 2-Oxoglutarate + CoA (R01197, EC 1.2.7.11, 1.2.7.3). Catalysed by 2-oxoglutarate/2-oxoacid ferredoxin oxidoreductase subunit alpha: Theth_0120, Theth_0404, Theth_1842; 2-oxoglutarate/2-oxoacid ferredoxin oxidoreductase subunit beta: Theth_0119, Theth_0925, Theth_1843; 2-oxoglutarate ferredoxin oxidoreductase subunit delta: Theth_0405, Theth_1841; 2-oxoglutarate ferredoxin oxidoreductase subunit gamma: Theth_0926, Theth_1844.
Isocitrate => cis-Aconitate. Isocitrate <=> cis-Aconitate + H2O (R01900, EC 4.2.1.3). Catalysed by aconitate hydratase: Theth_0202.
cis-Aconitate => Citrate. Citrate <=> cis-Aconitate + H2O (R01325, EC 4.2.1.3). Catalysed by aconitate hydratase: Theth_0202.
Formate + Tetrahydrofolate => 10-Formyltetrahydrofolate. Tetrahydrofolate + Formate + ATP <=> ADP + Orthophosphate + 10-Formyltetrahydrofolate (R00943, EC 6.3.4.3). Catalysed by formate--tetrahydrofolate ligase: Theth_1574.

The pathway described above: Carbon fixation pathways in prokaryotes - Pseudothermotoga thermarum
KEGG pathway tta00720
Class: Metabolism > Energy metabolism

Carbon fixation is an important pathway for autotrophs living in various environments. Plants and cyanobacteria fix CO2 as organic compounds using solar energy mainly by the reductive pentose phosphate cycle (also called Calvin cycle, Calvin-Benson cycle, or Calvin-Benson-Bassham cycle). There are, at least, five additional carbon fixation pathways known to exist in autotrophic bacteria and archaea, which differ in reducing compounds, energy source, and oxygen sensitivity of enzymes. (i) The reductive citric acid cycle (Arnon-Buchanan cycle) is found in microaerophiles and anaerobes, such as green sulfur bacteria. In one complete turn of this cycle, four molecules of CO2 are fixed by the enzymes that are sensitive to oxygen, resulting in the production of one molecule of oxaloacetate, which is itself an intermediate of the cycle. (ii) The reductive acetyl-CoA pathway (Wood-Ljungdahl pathway) is found in strictly anaerobic bacteria and archaea (Proteobacteria, Planctomycetes, Spirochaetes, and Euryarchaeota), some of which are methane-forming. A bifunctional enzyme, carbon monoxide dehydrogenase/acetyl-CoA synthase, catalyzes the reactions from CO2 to CO and from CO2 to a methyl group, and then to generate acetyl-CoA. (iii) The 3-hydroxypropionate bicycle is found in some green non-sulphur bacteria of the family Chloroflexaceae. In one complete turn of this bicycle, three molecules of bicarbonate are converted into one molecule of pyruvate. In addition, this bicycle provides the secondary benefit of useful intermediates for biosynthesis: acetyl-CoA, glyoxylate, and succinyl-CoA. (iv) The hydroxypropionate-hydroxybutyrate cycle is found in aerobic Crenarchaeota, Acidianus, Metallosphaera, and Sulfolobales. Some of the intermediates and the carboxylation reactions are the same as in the 3-hydroxypropionate bicycle. One complete turn of this cycle generates two molecules of acetyl-CoA, one of which is reutilized in the the cycle and the other is removed for cell material biosynthesis. (v) The dicarboxylate-hydroxybutyrate cycle was named after its intermediates: succinate (a kind of dicarboxylate) and hydroxybutyrate. This cycle has been found only in Ignicoccus hospitals, a strictly anaerobic hyperthermophilic archaea. Recent genome study suggests that this cycle may exist in Desulfurococcales (to which Ignicoccus belongs) and Thermoproteales (a taxon close to the origin of archaea). The first half of the cycle, from acetyl-CoA to succinate-CoA, corresponds to the reductive citric acid cycle and the latter half of the cycle, from succinate-CoA to two molecules of acetyl-CoA, corresponds to the hydroxypropionate-hydroxybutyrate cycle.

Modules complete in this genome
Phosphate acetyltransferase-acetate kinase pathway, acetyl-CoA => acetate (M00579)
